GMP biosynthesis in Acinetobacter baumannii AB0057

Class: Purine metabolism. Proteins placed by automatic annotation (unreviewed entries).

Sub-pathway: GMP from XMP (L-Gln route)
Step 1 of 1: GMP synthase (glutamine-hydrolyzing) (EC 6.3.5.2). Genes: guaA (AB57_0170, A0A7U3Y442)
  XMP + L-glutamine + ATP + H2O = GMP + L-glutamate + AMP + diphosphate + 2 H(+) [RHEA:11680]
